A KEGG organism pathway
Organism: Phocoena phocoena (harbor porpoise) (Eukaryotes > Animals > Mammals > Artiodactyla)
Derived from the reference map by orthology, which does not show that the pathway is active here.
Only part of this genome's gene assignments is listed here.

[Interactions and regulation (reference wiring, genes placed by orthology)]
- UBA1/UBA7 binds UBB/UBC.
- PRKN has lost its interaction with UBE2L3/UBE2L6, the complex of PSMA6 group (PSMA6, PSMA2, PSMA4, PSMA8, PSMA7, PSMA5, PSMA1, PSMA3, PSMB6, PSMB7, PSMB3, PSMB2, PSMB5, PSMB1, PSMB4) + PSMC2 group (PSMC2, PSMC1, PSMC4, PSMC6, PSMC3, PSMC5, PSMD2, PSMD1, PSMD3, PSMD12, PSMD11, PSMD6, PSMD13, PSMD4, PSMD14, PSMD8, ADRM1, SEM1), SNCA, GPR37, SEPTIN5 and SNCAIP.
- UBE2L3/UBE2L6 binds UBB/UBC.
- UBB/UBC binds UBB/UBC.
- SNCA inhibits the complex of PSMA6 group + PSMC2 group.
- SNCA inhibits HSPA5.
- HSPA5 inhibits ATF6, ERN1 and EIF2AK3.
- ATF6 induces expression of DDIT3.
- EIF2AK3 activates EIF2S1.
- EIF2S1 activates ATF4.
- ATF4 induces expression of DDIT3.
- ERN1 activates XBP1.
- Adenosine activates ADORA2A.
- ADORA2A activates GNAL/GNAS/136134397 [GNAS].
- GNAL/GNAS/136134397 [GNAS] activates ADCY5.
- ADCY5 activates 3',5'-Cyclic AMP.
- 3',5'-Cyclic AMP activates PRKACA/PRKACB.
- Calcium cation activates CALM1 group (CALM1, CALML4, CALM2, CALM3, 136118552 [CALM], 136119304 [CALM], 136129271 [CALM]).
- CALM1 group activates CAMK2A group (CAMK2A, CAMK2D, CAMK2B, CAMK2G).
- CAMK2A group activates MAPT by phosphorylation.
- PRKN activates PLCG1.
- PLCG1 activates D-myo-Inositol 1,4,5-trisphosphate and Diacylglycerol.
- D-myo-Inositol 1,4,5-trisphosphate activates ITPR1/ITPR2.
- ITPR1/ITPR2 activates Calcium cation.
- PRKN has lost its interaction with MAOA/MAOB.
- SNCA has lost its interaction with TH.
- Dopamine has lost its interaction with DRD2 and DRD1.
- DRD2 has lost its interaction with GNAI3/GNAI1/GNAI2.
- GNAI3/GNAI1/GNAI2 has lost its interaction with ADCY5.
- DRD1 has lost its interaction with GNAL/GNAS/136134397 [GNAS].
- GNAL/GNAS/136134397 [GNAS] has lost its interaction with ADCY5.
- ADCY5 has lost its interaction with 3',5'-Cyclic AMP.
- 3',5'-Cyclic AMP has lost its interaction with PRKACA/PRKACB.
- SNCA inhibits SLC18A1/SLC18A2.
- Rotenone inhibits NDUFV1 group (NDUFV1, NDUFV2, NDUFV3, NDUFA1, NDUFA2, NDUFA3, COXFA4, COXFA4L2, NDUFA5, NDUFA6, NDUFA7, NDUFA8, NDUFA9, NDUFA10, NDUFAB1, NDUFA11, NDUFA12, NDUFA13, NDUFB1, NDUFB2, NDUFB3, NDUFB4, NDUFB5, NDUFB6, NDUFB7, NDUFB8, NDUFB9, NDUFB10, NDUFB11, NDUFS1, NDUFS2, NDUFS3, NDUFS4, NDUFS5, NDUFS6, NDUFS7, NDUFS8, NDUFC1, NDUFC2, 136141319 [NDUFA4], 136126055 [NDUFA5], 136132239 [NDUFB1], 136119272 [NDUFB2]).
- Manganese inhibits SDHA group (SDHA, SDHB, SDHC, SDHD).
- 1-Methyl-4-phenylpyridinium inhibits NDUFV1 group.
- PINK1 inhibits NDUFV1 group.
- SNCA inhibits NDUFV1 group.
- Calcium cation activates VDAC1 group (VDAC1, SLC25A31, SLC25A4, SLC25A5, SLC25A6, PPIF, VDAC2, VDAC3).
- VDAC1 group activates 136129528 [CYC].
- 136129528 [CYC] activates CASP9.
- CASP9 activates CASP3.
- TRAP1 inhibits 136129528 [CYC].
- PINK1 has lost its interaction with HTRA2.
- HTRA2 inhibits 136129528 [CYC].
- APAF1 activates CASP9.
- Maneb inhibits UQCRFS1 group (UQCRFS1, CYC1, UQCRC1, UQCRC2, UQCRH, UQCRQ, UQCR10, UQCR11).
- PINK1 has lost its interaction with PRKN.
- PRKN has lost its interaction with MFN1/MFN2.
- PARK7 has lost its interaction with BCL2L1.
- BCL2L1 has lost its interaction with BAX.
- BAX activates 136129528 [CYC].
- PRKN has lost its interaction with BAX.
- SNCA inhibits KIF5B group (KIF5B, KIF5C, KIF5A, KLC1, KLC2, KLC4, KLC3).
- 136131134 [TUBA] binds TUBB4A group (TUBB4A, TUBB4B, TUBB, TUBB2A, TUBB6, TUBB1, TUBB3, 136128737 [TUBB]).
- Reactive oxygen species inhibits KEAP1 and TXN/TXN2.
- TXN/TXN2 inhibits the complex of DAXX + MAP3K5.
- The complex of DAXX + MAP3K5 activates MAPK9/MAPK10/MAPK8.
- KEAP1 inhibits NFE2L2.
- NFE2L2 induces expression of TXN/TXN2.
- DAXX has lost its interaction with PARK7 and TP53.
- PARK7 has lost its interaction with the complex of DAXX + MAP3K5, NFE2L2 and TP53.
- TP53 induces expression of DUSP1.

[Genes]
- SDHA (136120864): succinate dehydrogenase (ubiquinone) flavoprotein subunit [K00234; EC 1.3.5.1]
- SDHB (136119929): succinate dehydrogenase (ubiquinone) iron-sulfur subunit [K00235; EC 1.3.5.1]
- SDHC (136122937): succinate dehydrogenase (ubiquinone) cytochrome b560 subunit [K00236]
- SDHD (136126303): succinate dehydrogenase (ubiquinone) membrane anchor subunit [K00237]
- MAOA (136142595): monoamine oxidase [K00274; EC 1.4.3.4]
- MAOB (136142809): monoamine oxidase [K00274; EC 1.4.3.4]
- UQCRFS1 (136141024): ubiquinol-cytochrome c reductase iron-sulfur subunit [K00411; EC 7.1.1.8]
- CYC1 (136137047): ubiquinol-cytochrome c reductase cytochrome c1 subunit [K00413]
- UQCRC1 (136129296): ubiquinol-cytochrome c reductase core subunit 1 [K00414]
- UQCRC2 (136134741): ubiquinol-cytochrome c reductase core subunit 2 [K00415]
- UQCRH (136134110): ubiquinol-cytochrome c reductase subunit 6 [K00416]
- UQCRQ (136121110): ubiquinol-cytochrome c reductase subunit 8 [K00418]
- UQCR10 (136133073): ubiquinol-cytochrome c reductase subunit 9 [K00419]
- UQCR11 (136121245): ubiquinol-cytochrome c reductase subunit 10 [K00420]
- TH (136126342): tyrosine 3-monooxygenase [K00501; EC 1.14.16.2]
- PLCG1 (136135729): phosphatidylinositol phospholipase C, gamma-1 [K01116; EC 3.1.4.11]
- APAF1 (136130627): apoptotic protease-activating factor [K02084]
- ATP5PB (136124669): F-type H+-transporting ATPase subunit b [K02127]
- ATP5MC3 (136125609): F-type H+-transporting ATPase subunit c [K02128]
- ATP5MC2 (136130622): F-type H+-transporting ATPase subunit c [K02128]
- ATP5MC1 (136138130): F-type H+-transporting ATPase subunit c [K02128]
- ATP5PF (136122213): F-type H+-transporting ATPase subunit 6 [K02131]
- ATP5F1A (136133169): F-type H+-transporting ATPase subunit alpha [K02132]
- ATP5F1B (136130356): F-type H+-transporting ATPase subunit beta [K02133; EC 7.1.2.2]
- ATP5F1D (136121243): F-type H+-transporting ATPase subunit delta [K02134]
- ATP5F1E (136135216): F-type H+-transporting ATPase subunit epsilon [K02135]
- ATP5F1C (136118111): F-type H+-transporting ATPase subunit gamma [K02136]
- ATP5PO (136122236): F-type H+-transporting ATPase subunit O [K02137]
- 136119006: F-type H+-transporting ATPase subunit d [K02138]
- ATP5PD (136138552): F-type H+-transporting ATPase subunit d [K02138]
- BAX (136140446): apoptosis regulator BAX [K02159]
- CALM1 (136117914): calmodulin [K02183]
- 136118552: calmodulin [K02183]
- CALML4 (136118664): calmodulin [K02183]
- 136119304: calmodulin [K02183]
- 136129271: calmodulin [K02183]
- CALM2 (136133470): calmodulin [K02183]
- CALM3 (136140392): calmodulin [K02183]
- CASP3 (136141701): caspase 3 [K02187; EC 3.4.22.56]
- COX4I2 (136135241): cytochrome c oxidase subunit 4 [K02263]
- COX4I1 (136141135): cytochrome c oxidase subunit 4 [K02263]
- COX5A (136119198): cytochrome c oxidase subunit 5a [K02264]
- COX5B (136133806): cytochrome c oxidase subunit 5b [K02265]
- COX6A1 (136133035): cytochrome c oxidase subunit 6a [K02266]
- COX6A2 (136135086): cytochrome c oxidase subunit 6a [K02266]
- COX6B1 (136141274): cytochrome c oxidase subunit 6b [K02267]
- COX6B2 (136141503): cytochrome c oxidase subunit 6b [K02267]
- COX7A2 (136132044): cytochrome c oxidase subunit 7a [K02270]
- COX7A2L (136133772): cytochrome c oxidase subunit 7a [K02270]
- COX7A1 (136141276): cytochrome c oxidase subunit 7a [K02270]
- COX7B2 (136123826): cytochrome c oxidase subunit 7b [K02271]
- COX7B (136142572): cytochrome c oxidase subunit 7b [K02271]
- COX7C (136121083): cytochrome c oxidase subunit 7c [K02272]
- 136136704: cytochrome c oxidase subunit 7c [K02272]
- COX8C (136125398): cytochrome c oxidase subunit 8 [K02273]
- COX8A (136127544): cytochrome c oxidase subunit 8 [K02273]
- DAXX (136129181): death-associated protein 6 [K02308]
- PSMA1 (136126637): 20S proteasome subunit alpha 6 [K02725; EC 3.4.25.1]
- PSMA2 (136128081): 20S proteasome subunit alpha 2 [K02726; EC 3.4.25.1]
- PSMA3 (136118129): 20S proteasome subunit alpha 7 [K02727; EC 3.4.25.1]
- PSMA4 (136118033): 20S proteasome subunit alpha 3 [K02728; EC 3.4.25.1]
- PSMA5 (136124216): 20S proteasome subunit alpha 5 [K02729; EC 3.4.25.1]
- PSMA6 (136118098): 20S proteasome subunit alpha 1 [K02730; EC 3.4.25.1]
- PSMA8 (136133011): 20S proteasome subunit alpha 4 [K02731; EC 3.4.25.1]
- PSMA7 (136134427): 20S proteasome subunit alpha 4 [K02731; EC 3.4.25.1]
- PSMB1 (136131986): 20S proteasome subunit beta 6 [K02732; EC 3.4.25.1]
- PSMB2 (136126830): 20S proteasome subunit beta 4 [K02734; EC 3.4.25.1]
- PSMB3 (136138468): 20S proteasome subunit beta 3 [K02735; EC 3.4.25.1]
- PSMB4 (136123873): 20S proteasome subunit beta 7 [K02736; EC 3.4.25.1]
- PSMB5 (136118134): 20S proteasome subunit beta 5 [K02737; EC 3.4.25.1]
- PSMB6 (136138102): 20S proteasome subunit beta 1 [K02738; EC 3.4.25.1]
- PSMB7 (136124164): 20S proteasome subunit beta 2 [K02739; EC 3.4.25.1]
- PSMD2 (136122664): 26S proteasome regulatory subunit N1 [K03028]
- PSMD4 (136125787): 26S proteasome regulatory subunit N10 [K03029]
- PSMD14 (136125701): 26S proteasome regulatory subunit N11 [K03030]
- PSMD8 (136140941): 26S proteasome regulatory subunit N12 [K03031]
- PSMD1 (136126079): 26S proteasome regulatory subunit N2 [K03032]
- PSMD3 (136138105): 26S proteasome regulatory subunit N3 [K03033]
- PSMD12 (136138289): 26S proteasome regulatory subunit N5 [K03035]
- PSMD11 (136138058): 26S proteasome regulatory subunit N6 [K03036]
- PSMD6 (136129186): 26S proteasome regulatory subunit N7 [K03037]
- PSMD13 (136126544): 26S proteasome regulatory subunit N9 [K03039]
- PSMC2 (136128614): 26S proteasome regulatory subunit T1 [K03061]
- PSMC1 (136119122): 26S proteasome regulatory subunit T2 [K03062]
- PSMC4 (136140398): 26S proteasome regulatory subunit T3 [K03063]
- PSMC6 (136143279): 26S proteasome regulatory subunit T4 [K03064]
- PSMC3 (136127614): 26S proteasome regulatory subunit T5 [K03065]
- PSMC5 (136137956): 26S proteasome regulatory subunit T6 [K03066]
- UBA1 (136142649): ubiquitin-activating enzyme E1 [K03178; EC 6.2.1.45]
- EIF2S1 (136118214): translation initiation factor 2 subunit 1 [K03237]
- TXN (136124217): thioredoxin [K03671]
- TXN2 (136131112): thioredoxin [K03671]
- NDUFS1 (136125309): NADH dehydrogenase (ubiquinone) Fe-S protein 1 [K03934; EC 7.1.1.2]
- NDUFS2 (136120991): NADH dehydrogenase (ubiquinone) Fe-S protein 2 [K03935; EC 7.1.1.2]
- NDUFS3 (136126603): NADH dehydrogenase (ubiquinone) Fe-S protein 3 [K03936; EC 7.1.1.2]
- NDUFS4 (136120958): NADH dehydrogenase (ubiquinone) Fe-S protein 4 [K03937]
- NDUFS5 (136138292): NADH dehydrogenase (ubiquinone) Fe-S protein 5 [K03938]
- NDUFS6 (136121376): NADH dehydrogenase (ubiquinone) Fe-S protein 6 [K03939]
- NDUFS7 (136120987): NADH dehydrogenase (ubiquinone) Fe-S protein 7 [K03940; EC 7.1.1.2]
- NDUFS8 (136126834): NADH dehydrogenase (ubiquinone) Fe-S protein 8 [K03941; EC 7.1.1.2]
- NDUFV1 (136126377): NADH dehydrogenase (ubiquinone) flavoprotein 1 [K03942; EC 7.1.1.2]
- NDUFV2 (136132704): NADH dehydrogenase (ubiquinone) flavoprotein 2 [K03943; EC 7.1.1.2]
- NDUFV3 (136122736): NADH dehydrogenase (ubiquinone) flavoprotein 3 [K03944]
- NDUFA1 (136142883): NADH dehydrogenase (ubiquinone) 1 alpha subcomplex subunit 1 [K03945]
- NDUFA2 (136120548): NADH dehydrogenase (ubiquinone) 1 alpha subcomplex subunit 2 [K03946]
- NDUFA3 (136140800): NADH dehydrogenase (ubiquinone) 1 alpha subcomplex subunit 3 [K03947]
- COXFA4 (136128192): NADH dehydrogenase (ubiquinone) 1 alpha subcomplex subunit 4 [K03948]
- COXFA4L2 (136131208): NADH dehydrogenase (ubiquinone) 1 alpha subcomplex subunit 4 [K03948]
- 136141319: NADH dehydrogenase (ubiquinone) 1 alpha subcomplex subunit 4 [K03948]
- 136126055: NADH dehydrogenase (ubiquinone) 1 alpha subcomplex subunit 5 [K03949]
- NDUFA5 (136128229): NADH dehydrogenase (ubiquinone) 1 alpha subcomplex subunit 5 [K03949]
- NDUFA6 (136130924): NADH dehydrogenase (ubiquinone) 1 alpha subcomplex subunit 6 [K03950]
- NDUFA7 (136121528): NADH dehydrogenase (ubiquinone) 1 alpha subcomplex subunit 7 [K03951]
- NDUFA8 (136124561): NADH dehydrogenase (ubiquinone) 1 alpha subcomplex subunit 8 [K03952]
- NDUFA9 (136130625): NADH dehydrogenase (ubiquinone) 1 alpha subcomplex subunit 9 [K03953]
- NDUFA10 (136125608): NADH dehydrogenase (ubiquinone) 1 alpha subcomplex subunit 10 [K03954]
- NDUFAB1 (136134914): NADH dehydrogenase (ubiquinone) 1 alpha/beta subcomplex 1, acyl-carrier protein [K03955]
- NDUFA11 (136121153): NADH dehydrogenase (ubiquinone) 1 alpha subcomplex subunit 11 [K03956]
- NDUFB1 (136117978): NADH dehydrogenase (ubiquinone) 1 beta subcomplex subunit 1 [K03957]
- 136132239: NADH dehydrogenase (ubiquinone) 1 beta subcomplex subunit 1 [K03957]
- 136119272: NADH dehydrogenase (ubiquinone) 1 beta subcomplex subunit 2 [K03958]
- NDUFB2 (136128377): NADH dehydrogenase (ubiquinone) 1 beta subcomplex subunit 2 [K03958]
- NDUFB3 (136126063): NADH dehydrogenase (ubiquinone) 1 beta subcomplex subunit 3 [K03959]
- NDUFB4 (136122712): NADH dehydrogenase (ubiquinone) 1 beta subcomplex subunit 4 [K03960]
- NDUFB5 (136122382): NADH dehydrogenase (ubiquinone) 1 beta subcomplex subunit 5 [K03961]
- NDUFB6 (136124504): NADH dehydrogenase (ubiquinone) 1 beta subcomplex subunit 6 [K03962]
- NDUFB7 (136121249): NADH dehydrogenase (ubiquinone) 1 beta subcomplex subunit 7 [K03963]
- NDUFB8 (136136234): NADH dehydrogenase (ubiquinone) 1 beta subcomplex subunit 8 [K03964]
- NDUFB9 (136137113): NADH dehydrogenase (ubiquinone) 1 beta subcomplex subunit 9 [K03965]
- NDUFB10 (136134484): NADH dehydrogenase (ubiquinone) 1 beta subcomplex subunit 10 [K03966]
- NDUFC1 (136123813): NADH dehydrogenase (ubiquinone) 1 subunit C1 [K03967]
- NDUFC2 (136126848): NADH dehydrogenase (ubiquinone) 1 subunit C2 [K03968]
- DRD1 (136120740): dopamine receptor D1 [K04144]
- DRD2 (136126312): dopamine receptor D2 [K04145]
- GPR37 (136128309): prosaposin receptor [K04243]
- ADORA2A (136133025): adenosine receptor A2a [K04266]
- PRKACA (136120671): protein kinase A [K04345; EC 2.7.11.11]
- PRKACB (136126694): protein kinase A [K04345; EC 2.7.11.11]
- ATF4 (136130502): cyclic AMP-dependent transcription factor ATF-4 [K04374]
- MAPT (136139025): microtubule-associated protein tau [K04380]
- CASP9 (136125176): caspase 9 [K04399; EC 3.4.22.62]
- MAP3K5 (136132246): mitogen-activated protein kinase kinase kinase 5 [K04426; EC 2.7.11.25]
- MAPK9 (136120654): mitogen-activated protein kinase 8/9/10 (c-Jun N-terminal kinase) [K04440; EC 2.7.11.24]
- MAPK10 (136123458): mitogen-activated protein kinase 8/9/10 (c-Jun N-terminal kinase) [K04440; EC 2.7.11.24]
- MAPK8 (136136253): mitogen-activated protein kinase 8/9/10 (c-Jun N-terminal kinase) [K04440; EC 2.7.11.24]
- TP53 (136138321): tumor protein p53 [K04451]
- DDIT3 (136131535): DNA damage-inducible transcript 3 [K04452]
- CAMK2A (136121299): calcium/calmodulin-dependent protein kinase (CaM kinase) II [K04515; EC 2.7.11.17]
- CAMK2D (136123608): calcium/calmodulin-dependent protein kinase (CaM kinase) II [K04515; EC 2.7.11.17]
- CAMK2B (136128256): calcium/calmodulin-dependent protein kinase (CaM kinase) II [K04515; EC 2.7.11.17]
- CAMK2G (136136284): calcium/calmodulin-dependent protein kinase (CaM kinase) II [K04515; EC 2.7.11.17]
- SNCA (136123352): alpha-synuclein [K04528]
- UBE2L3 (136132725): ubiquitin-conjugating enzyme E2 L3 [K04552; EC 2.3.2.23]
- UBE2L6 (136127473): ubiquitin/ISG15-conjugating enzyme E2 L6 [K04553; EC 2.3.2.23]
- UBE2J2 (136127185): ubiquitin-conjugating enzyme E2 J2 [K04554; EC 2.3.2.23]
- UBE2G2 (136122669): ubiquitin-conjugating enzyme E2 G2 [K04555; EC 2.3.2.23]
- PRKN (136132181): parkin [K04556; EC 2.3.2.31]
- SEPTIN5 (136132820): septin 5 [K04557]
- SNCAIP (136119853): synphilin-1 [K04558]
- SOD1 (136122800): superoxide dismutase, Cu-Zn family [K04565; EC 1.15.1.1]
- BCL2L1 (136134391): Bcl-2-like 1 (apoptosis regulator Bcl-X) [K04570]
- GNAI3 (136123316): guanine nucleotide-binding protein G(i) subunit alpha [K04630]
- GNAI1 (136128094): guanine nucleotide-binding protein G(i) subunit alpha [K04630]
- GNAI2 (136129120): guanine nucleotide-binding protein G(i) subunit alpha [K04630]
- GNAS (136134396): guanine nucleotide-binding protein G(s) subunit alpha [K04632]
- 136134397: guanine nucleotide-binding protein G(s) subunit alpha [K04632]
- GNAL (136132429): guanine nucleotide-binding protein G(olf) subunit alpha [K04633]
- ITPR1 (136130051): inositol 1,4,5-triphosphate receptor type 1 [K04958]
- ITPR2 (136130544): inositol 1,4,5-triphosphate receptor type 2 [K04959]
- RYR3 (136118435): ryanodine receptor 3 [K04963]
- SLC6A3 (136120037): solute carrier family 6 (neurotransmitter transporter, dopamine) member 3 [K05036]
- UCHL1 (136123329): ubiquitin carboxyl-terminal hydrolase L1 [K05611; EC 3.4.19.12]
- NFE2L2 (136125341): nuclear factor erythroid 2-related factor 2 [K05638]
- PARK7 (136127394): protein DJ-1 [K05687; EC 3.5.1.124]
- PINK1 (136125098): PTEN induced putative kinase 1 [K05688; EC 2.7.11.1]
- VDAC1 (136120933): voltage-dependent anion channel protein 1 [K05862]
- SLC25A31 (136123398): solute carrier family 25 (mitochondrial adenine nucleotide translocator), member 4/5/6/31 [K05863]
- SLC25A4 (136141682): solute carrier family 25 (mitochondrial adenine nucleotide translocator), member 4/5/6/31 [K05863]
- SLC25A5 (136142363): solute carrier family 25 (mitochondrial adenine nucleotide translocator), member 4/5/6/31 [K05863]
- SLC25A6 (136142756): solute carrier family 25 (mitochondrial adenine nucleotide translocator), member 4/5/6/31 [K05863]
- MFN2 (136138112): mitofusin 2 [K06030; EC 3.6.5.-]
- ADRM1 (136134712): 26S proteasome regulatory subunit N13 [K06691]
- 136131134: tubulin alpha-1A chain [K07374]
- TUBB4A (136119911): tubulin beta [K07375]
- TUBB4B (136124098): tubulin beta [K07375]
- 136128737: tubulin beta [K07375]
- TUBB (136130057): tubulin beta [K07375]
- TUBB2A (136130063): tubulin beta [K07375]
- TUBB6 (136132689): tubulin beta [K07375]
- TUBB1 (136134460): tubulin beta [K07375]
- TUBB3 (136141392): tubulin beta [K07375]
- ADCY5 (136122921): adenylate cyclase 5 [K08045; EC 4.6.1.1]
- SLC18A1 (136124314): MFS transporter, DHA1 family, solute carrier family 18 (vesicular amine transporter), member A1/2 [K08155]
- SLC18A2 (136136716): MFS transporter, DHA1 family, solute carrier family 18 (vesicular amine transporter), member A1/2 [K08155]
- HTRA2 (136133816): HtrA serine peptidase 2 [K08669; EC 3.4.21.108]
- 136129528: cytochrome c-like [K08738]
- UBC (136133075): ubiquitin B/C [K08770]
- UBB (136138047): ubiquitin B/C [K08770]
- LRRK2 (136131058): leucine-rich repeat kinase 2 [K08844; EC 2.7.11.1]
- ERN1 (136139033): serine/threonine-protein kinase/endoribonuclease IRE1 [K08852; EC 2.7.11.1, 3.1.26.-]
- EIF2AK3 (136133837): eukaryotic translation initiation factor 2-alpha kinase 3 [K08860; EC 2.7.11.1]
- XBP1 (136132837): X box-binding protein 1 [K09027]
- ATF6 (136129054): cyclic AMP-dependent transcription factor ATF-6 alpha [K09054]
- TRAP1 (136134377): heat shock protein 75 kDa, mitochondrial [K09488]
- HSPA5 (136124153): endoplasmic reticulum chaperone BiP [K09490; EC 5.6.1.10]
- PPIF (136135924): peptidyl-prolyl isomerase F (cyclophilin D) [K09565; EC 5.2.1.8]
- KIF5B (136119072): kinesin family member 5 (plus-end-directed kinesin ATPase) [K10396; EC 5.6.1.3]
- KIF5C (136126098): kinesin family member 5 (plus-end-directed kinesin ATPase) [K10396; EC 5.6.1.3]
- KIF5A (136130964): kinesin family member 5 (plus-end-directed kinesin ATPase) [K10396; EC 5.6.1.3]
- KLC1 (136117925): kinesin light chain [K10407]
- KLC2 (136126585): kinesin light chain [K10407]
- KLC4 (136128885): kinesin light chain [K10407]
- KLC3 (136141444): kinesin light chain [K10407]
- KEAP1 (136120577): kelch-like protein 19 [K10456]
- UBE2G1 (136138451): ubiquitin-conjugating enzyme E2 G1 [K10575; EC 2.3.2.23]
- UBE2J1 (136132001): ubiquitin-conjugating enzyme E2 J1 [K10578; EC 2.3.2.23]
- UBA7 (136129213): ubiquitin-activating enzyme E1-like [K10698; EC 6.2.1.45]
- SEM1 (136128558): 26 proteasome complex subunit DSS1 [K10881]
- NDUFB11 (136142668): NADH dehydrogenase (ubiquinone) 1 beta subcomplex subunit 11 [K11351]
- NDUFA12 (136130602): NADH dehydrogenase (ubiquinone) 1 alpha subcomplex subunit 12 [K11352]
- NDUFA13 (136120766): NADH dehydrogenase (ubiquinone) 1 alpha subcomplex subunit 13 [K11353]
- SLC39A2 (136118010): solute carrier family 39 (zinc transporter), member 1/2/3 [K14709]
- SLC39A3 (136120859): solute carrier family 39 (zinc transporter), member 1/2/3 [K14709]
- SLC39A1 (136122722): solute carrier family 39 (zinc transporter), member 1/2/3 [K14709]
- SLC39A4 (136137019): solute carrier family 39 (zinc transporter), member 4 [K14710]
- SLC39A5 (136131035): solute carrier family 39 (zinc transporter), member 5 [K14711]
- SLC39A6 (136132752): solute carrier family 39 (zinc transporter), member 6 [K14712]
- SLC39A7 (136128838): solute carrier family 39 (zinc transporter), member 7 [K14713]
- SLC39A8 (136123560): solute carrier family 39 (zinc transporter), member 8 [K14714]
- SLC39A9 (136118862): solute carrier family 39 (zinc transporter), member 9 [K14715]
- SLC39A10 (136125762): solute carrier family 39 (zinc transporter), member 10 [K14716]
- VDAC2 (136136173): voltage-dependent anion channel protein 2 [K15040]
- VDAC3 (136141850): voltage-dependent anion channel protein 3 [K15041]
- MCU (136136492): calcium uniporter protein, mitochondrial [K20858]
- DUSP1 (136120493): dual specificity protein phosphatase 1 [K21278; EC 3.1.3.16, 3.1.3.48]
- MFN1 (136122147): mitofusin 1 [K21356; EC 3.6.5.-]
- SLC11A2 (136130551): natural resistance-associated macrophage protein 2 [K21398]

The pathway described above: Parkinson disease - Phocoena phocoena (harbor porpoise)
KEGG pathway pphc05012
Class: Human Diseases > Neurodegenerative disease
